Pentose phosphate pathway in Pantoea septica LMG 5345
Subsystem of EMBL GEMs Pantoea septica LMG 5345, a genome-scale metabolic model of Pantoea septica LMG 5345. It holds 11 reactions and 17 genes.
The model file names no subsystems; reactions are grouped by the subsystem or pathway that their identifiers have in BiGG, VMH, KEGG or MetaCyc, so a group may be only a fragment of its pathway.

1. 2-dehydro-3-deoxy-phosphogluconate aldolase (EDA), EC 4.1.2.55
   2-Dehydro-3-deoxy-D-gluconate 6-phosphate -> Glyceraldehyde 3-phosphate + Pyruvate  (cytosol)
   Genes: FX113_RS13595 [WP_033747926_1]

2. Transaldolase (TALA), EC 2.2.1.2
   Glyceraldehyde 3-phosphate + Sedoheptulose 7-phosphate <-> D-Erythrose 4-phosphate + D-Fructose 6-phosphate  (cytosol)
   Genes: tal [WP_033749420_1] or tal [WP_033753764_1]

3. Sedoheptulose 1,7-bisphosphate D-glyceraldehyde-3-phosphate-lyase (FBA3), EC 4.1.2.13
   Sedoheptulose 1,7-bisphosphate <-> Dihydroxyacetone phosphate + D-Erythrose 4-phosphate  (cytosol)
   Genes: WP_033752222.1

4. Transketolase (TKT2), EC 2.2.1.1
   D-Erythrose 4-phosphate + D-Xylulose 5-phosphate <-> D-Fructose 6-phosphate + Glyceraldehyde 3-phosphate  (cytosol)
   Genes: WP_033791759.1 or WP_033792117.1 or (WP_033789672.1 and WP_033789674.1) or (WP_084882081.1 and WP_084882082.1)

5. Transketolase (TKT1), EC 2.2.1.1
   Alpha-D-Ribose 5-phosphate + D-Xylulose 5-phosphate <-> Glyceraldehyde 3-phosphate + Sedoheptulose 7-phosphate  (cytosol)
   Genes: WP_033791759.1 or WP_033792117.1 or (WP_033789672.1 and WP_033789674.1) or (WP_084882081.1 and WP_084882082.1)

6. Phosphofructokinase (s7p) (PFK_3), EC 2.7.1.11
   ATP + Sedoheptulose 7-phosphate -> ADP + H+ + Sedoheptulose 1,7-bisphosphate  (cytosol)
   Genes: pfkA [WP_033754393_1]

7. Glucose 6-phosphate dehydrogenase (G6PDH2r), EC 1.1.1.49
   D-Glucose 6-phosphate + NADP+ <-> 6-phospho-D-glucono-1,5-lactone + H+ + NADPH  (cytosol)
   Genes: zwf [WP_033746536_1]

8. 6-phosphogluconolactonase (PGL), EC 3.1.1.31
   6-phospho-D-glucono-1,5-lactone + H2O -> 6-Phospho-D-gluconate + H+  (cytosol)
   Genes: WP_033789065.1 or WP_084882069.1

9. Phosphogluconate dehydrogenase (GND), EC 1.1.1.44
   6-Phospho-D-gluconate + NADP+ -> CO2 + NADPH + D-Ribulose 5-phosphate  (cytosol)
   Genes: WP_084885547.1

10. Ribulose 5-phosphate 3-epimerase (RPE), EC 5.1.3.1
   D-Ribulose 5-phosphate <-> D-Xylulose 5-phosphate  (cytosol)
   Genes: WP_033792586.1

11. Ribose-5-phosphate isomerase (RPI), EC 5.3.1.6
   Alpha-D-Ribose 5-phosphate <-> D-Ribulose 5-phosphate  (cytosol)
   Genes: WP_084882129.1 or WP_084884871.1